Intestinal immune network for IgA production - Onychostruthus taczanowskii (white-rumped snowfinch)
KEGG pathway otc04672
Organism: Onychostruthus taczanowskii (white-rumped snowfinch) (Eukaryotes > Animals > Birds > Passeriformes)
The steps and any description are KEGG's general ones. This genome's genes are matched to them by orthology.
Class: Organismal Systems > Immune system

[Interactions and regulation (reference wiring, genes placed by orthology)]
- CD86/121344728 [CD80] activates CD28 by binding.
- TNFSF13B activates TNFRSF13B, TNFRSF17 and TNFRSF13C by binding.
- MADCAM1 binds ITGA4.
- CXCL12 binds CXCR4.
- CCL28 binds CCR10.
- CD40LG activates CD40 by binding.
- ICOSLG activates 121335364 [ICOS] by binding.
- IL15 binds IL15RA.

[Genes]
- CD40 (121343747): tumor necrosis factor receptor superfamily member 5 isoform X1 [K03160]
- CD40LG (121331838): tumor necrosis factor ligand superfamily member 5 [K03161]
- CCR9 (121337574): C-C chemokine receptor type 9 [K04184]
- CCR10 (121347701): C-C chemokine receptor type 10 [K04185]
- CXCR4 (121336778): C-X-C chemokine receptor type 4 [K04189]
- MAP3K14 (121332978): mitogen-activated protein kinase kinase kinase 14 isoform X1 [K04466; EC 2.7.11.25]
- IL15RA (121334158): interleukin 15 receptor alpha [K05074]
- TNFRSF13B (121334662): tumor necrosis factor receptor superfamily member 13B [K05150]
- TNFRSF13C (121342439): tumor necrosis factor receptor superfamily member 13C [K05151]
- TNFRSF17 (121334431): tumor necrosis factor receptor superfamily member 17 [K05153]
- IL6 (121339595): interleukin-6 [K05405]
- 121344728: T-lymphocyte activation antigen CD80-like [K05412]
- CD86 (121339306): T-lymphocyte activation antigen CD86 [K05413]
- 121332428: interleukin 4 [K05430]
- IL15 (121339890): interleukin 15 [K05433]
- IL10 (121345625): interleukin 10 [K05443]
- TNFSF13B (121345347): tumor necrosis factor ligand superfamily member 13B [K05476]
- CCL28 (121346653): C-C motif chemokine 28 [K05513]
- CD28 (121335461): CD28 antigen [K06470]
- ITGA4 (121335521): integrin alpha-4 [K06483]
- ICOSLG (121333476): inducible T-cell co-stimulator ligand [K06710]
- 121335364: inducible T-cell co-stimulator [K06713]
- 121337733: class II histocompatibility antigen, B-L beta chain-like [K06752]
- 121341328: uncharacterized protein LOC121341328 [K06752]
- 121344770: H-2 class II histocompatibility antigen, A-K alpha chain-like [K06752]
- 121346028: uncharacterized protein LOC121346028 [K06752]
- MADCAM1 (121342219): mucosal vascular addressin cell adhesion molecule 1 [K06779]
- CXCL12 (121341792): stromal cell-derived factor 1 isoform X1 [K10031]
- AICDA (121340964): single-stranded DNA cytosine deaminase [K10989; EC 3.5.4.38]
- PIGR (121345618): polymeric immunoglobulin receptor [K13073]
